A KEGG organism pathway
Organism: Methylosinus sp. C49 (Prokaryotes > Bacteria > Alphaproteobacteria > Methylosinus)
The steps and any description are KEGG's general ones. This genome's genes are matched to them by orthology.

[Reaction sequence 1 (genes listed for only part of it)]
(1) GTP => 2,5-Diamino-6-(5-phospho-D-ribosylamino)pyrimidin-4(3H)-one. GTP + 4 H2O <=> Formate + 2,5-Diamino-6-(5-phospho-D-ribosylamino)pyrimidin-4(3H)-one + 2 Orthophosphate (R00425, EC 3.5.4.25). Catalysed by 3,4-dihydroxy 2-butanone 4-phosphate synthase / GTP cyclohydrolase II: ribA (MSC49_12770).
(2) 2,5-Diamino-6-(5-phospho-D-ribosylamino)pyrimidin-4(3H)-one => 5-Amino-6-(5'-phosphoribosylamino)uracil. 2,5-Diamino-6-(5-phospho-D-ribosylamino)pyrimidin-4(3H)-one + H2O <=> 5-Amino-6-(5'-phosphoribosylamino)uracil + Ammonia (R03459, EC 3.5.4.26). Catalysed by diaminohydroxyphosphoribosylaminopyrimidine deaminase / 5-amino-6-(5-phosphoribosylamino)uracil reductase: ribD (MSC49_19580).
(3) 5-Amino-6-(5'-phosphoribosylamino)uracil => 5-Amino-6-(5'-phospho-D-ribitylamino)uracil. 5-Amino-6-(5'-phospho-D-ribitylamino)uracil + NADP+ <=> 5-Amino-6-(5'-phosphoribosylamino)uracil + NADPH + H+ (R03458, EC 1.1.1.193). Catalysed by diaminohydroxyphosphoribosylaminopyrimidine deaminase / 5-amino-6-(5-phosphoribosylamino)uracil reductase: ribD.
(4) 5-Amino-6-(5'-phospho-D-ribitylamino)uracil => 5-Amino-6-(1-D-ribitylamino)uracil. Reaction R07280. No gene is listed for this step.
(5) New starting compound: D-Ribulose 5-phosphate => L-3,4-Dihydroxybutan-2-one 4-phosphate. D-Ribulose 5-phosphate <=> L-3,4-Dihydroxybutan-2-one 4-phosphate + Formate (R07281, EC 4.1.99.12). Catalysed by 3,4-dihydroxy 2-butanone 4-phosphate synthase / GTP cyclohydrolase II: ribA.
(6) 5-Amino-6-(1-D-ribitylamino)uracil + L-3,4-Dihydroxybutan-2-one 4-phosphate => 6,7-Dimethyl-8-(D-ribityl)lumazine. 5-Amino-6-(1-D-ribitylamino)uracil + L-3,4-Dihydroxybutan-2-one 4-phosphate <=> 6,7-Dimethyl-8-(D-ribityl)lumazine + 2 H2O + Orthophosphate (R04457, EC 2.5.1.78). Catalysed by 6,7-dimethyl-8-ribityllumazine synthase: ribH1 (MSC49_19610).
(7) 6,7-Dimethyl-8-(D-ribityl)lumazine => Riboflavin. 2 6,7-Dimethyl-8-(D-ribityl)lumazine <=> Riboflavin + 5-Amino-6-(1-D-ribitylamino)uracil (R00066, EC 2.5.1.9). Catalysed by riboflavin synthase: ribE (MSC49_19590).
(8) Riboflavin => FMN. ATP + Riboflavin <=> ADP + FMN (R00549, EC 2.7.1.26). Catalysed by riboflavin kinase / FMN adenylyltransferase: MSC49_35130.
(9) FMN => FAD. ATP + FMN <=> Diphosphate + FAD (R00161, EC 2.7.7.2). Catalysed by riboflavin kinase / FMN adenylyltransferase: MSC49_35130.

[Further reactions]
- FMN => Riboflavin. FMN + H2O <=> Riboflavin + Orthophosphate (R00548, EC 3.1.3.2). Catalysed by acid phosphatase (class A): MSC49_34730.
- Reduced FMN => Dimethylbenzimidazole. Reduced FMN + Oxygen <=> Dimethylbenzimidazole + D-Erythrose 4-phosphate + H2O (R09083, EC 1.13.11.79). Catalysed by 5,6-dimethylbenzimidazole synthase: MSC49_19340.
- FMN => Reduced FMN. Reduced FMN + NADP+ <=> FMN + NADPH + H+ (R05706, EC 1.5.1.38). Catalysed by FMN reductase: sflA (MSC49_21210).

Name of this pathway: Riboflavin metabolism - Methylosinus sp. C49
KEGG pathway mecq00740
Class: Metabolism > Metabolism of cofactors and vitamins
